Organism: Legionella waltersii. Proteins placed by automatic annotation (unreviewed entries).

Sub-pathway: 5-phospho-alpha-D-ribose 1-diphosphate from D-ribose 5-phosphate (route I)
Step 1 of 1: ribose-phosphate diphosphokinase (EC 2.7.6.1). Genes: prs (Lwal_2621, A0A0W1A3V3)
  D-ribose 5-phosphate + ATP = 5-phospho-alpha-D-ribose 1-diphosphate + AMP + H(+) [RHEA:15609]

Not placed at a step:
Member: phosphopentomutase (EC 5.4.2.7). Genes: deoB (Lwal_2770, A0A0W1A0H5)
  alpha-D-ribose 1-phosphate = D-ribose 5-phosphate [RHEA:18793]
  2-deoxy-alpha-D-ribose 1-phosphate = 2-deoxy-D-ribose 5-phosphate [RHEA:27658]

Pathway: 5-phospho-alpha-D-ribose 1-diphosphate biosynthesis (metabolic intermediate biosynthesis) in Legionella waltersii.
